One subsystem of Gut microbiome atlas model msp_0453, a genome-scale metabolic model of unclassified Clostridiales 5 (metagenomic species pangenome msp_0453): 9 reactions.
The model file names no subsystems; reactions are grouped by the subsystem or pathway that their identifiers have in BiGG, VMH, KEGG or MetaCyc, so a group may be only a fragment of its pathway.

reaction | equation | compartment | EC | gene rule | PMID
sn-Glycero-3-phosphocholine glycerophosphohydrolase | H2O + Glycerophosphocholine => Glycerol-3-phosphate + Choline | cytosol | 3.1.4.2, 3.1.4.46 | - | -
sn-Glycerol-3-phosphate:(acceptor) 2-oxidoreductase | FAD + Glycerol-3-phosphate <=> Glycerone-phosphate + FADH2 | cytosol | 1.1.99.5 | - | -
sn-Glycerol-3-phosphate:NAD+ 2-oxidoreductase | NADH + H+ + Glycerone-phosphate => NAD + Glycerol-3-phosphate | cytosol | 1.1.1.8, 1.1.1.94, 1.1.1.261 | - | -
CDPdiacylglycerol:sn-glycerol-3-phosphate 3-phosphatidyltransferase | Glycerol-3-phosphate + CDP-diacylglycerol => CMP + Phosphatidylglycerophosphate | cytosol | 2.7.8.5 | - | -
sn-Glycerol-3-phosphate:NADP+ 2-oxidoreductase | NADPH + H+ + Glycerone-phosphate => NADP + Glycerol-3-phosphate | cytosol | 1.1.1.261, 1.1.1.94 | - | -
sn-Glycero-3-phosphoethanolamine glycerophosphohydrolase | H2O + Glycerophosphoethanolamine => Glycerol-3-phosphate + Aminoethanol | cytosol | 3.1.4.2, 3.1.4.46 | - | -
CTP:phosphatidate cytidyltransferase | CTP + 1,2-diacyl-sn-glycerol 3-phosphate <=> PPi + CDP-diacylglycerol | cytosol | 2.7.7.41 | - | -
rxn06233 | NADPH + H+ + Acylglycerone phosphate => NADP + 1-Acyl-sn-glycerol 3-phosphate | cytosol | 1.1.1.101 | - | -
cardiolipin synthase | 2 Phosphatidylglycerol <=> Glycerol + Cardiolipin | cytosol | 2.7.8.- | - | -

Subsystem: Glycerophospholipid metabolism